Selenocysteinyl-tRNA(Sec) biosynthesis in Aspergillus arachidicola

Class: Aminoacyl-tRNA biosynthesis. Proteins placed by automatic annotation (unreviewed entries).

Member: phosphoglycerate dehydrogenase (EC 1.1.1.95); 2-oxoglutarate reductase (EC 1.1.1.399). Genes: AARAC_007060 (A0A2G7FXT2)
  (2R)-3-phosphoglycerate + NAD(+) = 3-phosphooxypyruvate + NADH + H(+) [RHEA:12641]
  (R)-2-hydroxyglutarate + NAD(+) = 2-oxoglutarate + NADH + H(+) [RHEA:49612]
Other members. Genes: AARAC_010560 (A0A2G7FLU9)
